# Predicted complex ZNF212-ZNF282-ZNF398-ZNF746 and others
Organism: Homo sapiens
Complex Portal accession: CPX-14060

Components:
- ZNF746 (Zinc finger protein 746, UniProt Q6NUN9)
- ZNF783 (Zinc finger protein 783, UniProt Q6ZMS7)
- ZNF398 (Zinc finger protein 398, UniProt Q8TD17)
- ZNF212 (Zinc finger protein 212, UniProt Q9UDV6)
- ZNF282 (Zinc finger protein 282, UniProt Q9UDV7)
- ZNF777 (Zinc finger protein 777, UniProt Q9ULD5)

hu.MAP: huMAP3_09288.1
Evidence: machine learning method evidence used in automatic assertion (ECO:0008004)